Coenzyme A biosynthesis in Moraxella macacae 0408225

Class: Cofactor biosynthesis. Proteins placed by automatic annotation (unreviewed entries).

Sub-pathway: CoA from (R)-pantothenate
Step 1 of 5: pantothenate kinase (EC 2.7.1.33). Genes: coaX (MOMA_03630, L2F8U6)
  (R)-pantothenate + ATP = (R)-4'-phosphopantothenate + ADP + H(+) [RHEA:16373]
Step 3 of 5: phosphopantothenoylcysteine decarboxylase (EC 4.1.1.36); phosphopantothenate--cysteine ligase (CTP) (EC 6.3.2.5). Genes: coaBC (MOMA_05706, L2F5H4)
  N-[(R)-4-phosphopantothenoyl]-L-cysteine + H(+) = (R)-4'-phosphopantetheine + CO2 [RHEA:16793]
  (R)-4'-phosphopantothenate + L-cysteine + CTP = N-[(R)-4-phosphopantothenoyl]-L-cysteine + CMP + diphosphate + H(+) [RHEA:19397]
Step 4 of 5: pantetheine-phosphate adenylyltransferase (EC 2.7.7.3). Genes: coaD (MOMA_00820, L2F747)
  (R)-4'-phosphopantetheine + ATP + H(+) = 3'-dephospho-CoA + diphosphate [RHEA:19801]
Step 5 of 5: dephospho-CoA kinase (EC 2.7.1.24). Genes: coaE (MOMA_00665, L2F718)
  3'-dephospho-CoA + ATP = ADP + CoA + H(+) [RHEA:18245]
